Organism: Thermoanaerobacter siderophilus SR4. Proteins placed by automatic annotation (unreviewed entries).

Sub-pathway: phenylpyruvate from prephenate
Step 1 of 1: prephenate dehydratase (EC 4.2.1.51). Genes: pheA (ThesiDRAFT1_2541, I9KWS2)
  prephenate + H(+) = 3-phenylpyruvate + CO2 + H2O [RHEA:21648]

Pathway: L-phenylalanine biosynthesis (amino-acid biosynthesis) in Thermoanaerobacter siderophilus SR4.
